Galactose metabolism in Palleronia abyssalis

Class: Carbohydrate metabolism. Proteins placed by automatic annotation (unreviewed entries).

Member: UDP-glucose 4-epimerase (EC 5.1.3.2). Genes: lnpD_1 (PAA8504_03320, A0A2R8BZA2), lnpD_2 (PAA8504_03743, A0A2R8C0D7)
  UDP-alpha-D-glucose = UDP-alpha-D-galactose [RHEA:22168]
